Organism: Xenorhabdus khoisanae. Proteins placed by automatic annotation (unreviewed entries).

Sub-pathway: acetyl-CoA from acetate
Step 1 of 2: acetate kinase (EC 2.7.2.1). Genes: ackA (AB204_18920, A0A0J5FMV0)
  acetate + ATP = acetyl phosphate + ADP [RHEA:11352]
Step 2 of 2: phosphate acetyltransferase (EC 2.3.1.8). Genes: AB204_18915 (A0A0J5IK94)
  acetyl-CoA + phosphate = acetyl phosphate + CoA [RHEA:19521]

Pathway: acetyl-CoA biosynthesis (metabolic intermediate biosynthesis) in Xenorhabdus khoisanae.
